Organism: Utricularia gibba
Source: MapMan bin assignment (PLAZA 5.0)

Genes assigned to this bin (2):
- unitig_94.g28296
- unitig_94.g28309

MapMan bin: Protein biosynthesis > ribosome biogenesis > rRNA biosynthesis > ITS1 rRNA removal > pre-rRNA cleavage factor (SLX9)
Identifier: 17.1.1.8.2
Parent bin: Protein biosynthesis > ribosome biogenesis > rRNA biosynthesis > ITS1 rRNA removal
